Histidine metabolism - Balaenoptera acutorostrata scammoni (minke whale)
KEGG pathway bacu00340
Organism: Balaenoptera acutorostrata scammoni (minke whale) (Eukaryotes > Animals > Mammals > Artiodactyla)
Derived from the reference map by orthology, which does not show that the pathway is active here.
Class: Metabolism > Amino acid metabolism

## Histidine degradation, histidine => N-formiminoglutamate => glutamate (module M00045, complete in this genome)
1) L-Histidine => Urocanate. L-Histidine <=> Urocanate + Ammonia (R01168, EC 4.3.1.3). Catalysed by histidine ammonia-lyase: HAL (103010808).
2) Urocanate => 4-Imidazolone-5-propanoate. 4-Imidazolone-5-propanoate <=> Urocanate + H2O (R02914, EC 4.2.1.49). Catalysed by urocanate hydratase: UROC1 (103019239).
3) 4-Imidazolone-5-propanoate => N-Formimino-L-glutamate. 4-Imidazolone-5-propanoate + H2O <=> N-Formimino-L-glutamate (R02288, EC 3.5.2.7). Catalysed by imidazolonepropionase: AMDHD1 (103010310).
4) N-Formimino-L-glutamate => N-Formyl-L-glutamate. Reaction R02286. No gene is listed for this step.
5) N-Formyl-L-glutamate => L-Glutamate. Reaction R00525. No gene is listed for this step.
Alternative to steps 4-5: N-Formimino-L-glutamate <=> L-Glutamate. 5-Formiminotetrahydrofolate + L-Glutamate <=> Tetrahydrofolate + N-Formimino-L-glutamate (R02287, EC 2.1.2.5). Catalysed by glutamate formiminotransferase / formiminotetrahydrofolate cyclodeaminase: FTCD (103009100).

## Further reactions
N(pi)-Methyl-L-histidine => beta-Alanyl-N(pi)-methyl-L-histidine. ATP + N(pi)-Methyl-L-histidine + beta-Alanine <=> ADP + Orthophosphate + beta-Alanyl-N(pi)-methyl-L-histidine (R03286, EC 6.3.2.11). Catalysed by carnosine synthase: CARNS1 (103008596).
beta-Alanyl-N(pi)-methyl-L-histidine => N(pi)-Methyl-L-histidine. beta-Alanyl-N(pi)-methyl-L-histidine + H2O <=> beta-Alanine + N(pi)-Methyl-L-histidine (R03288, EC 3.4.13.20). Catalysed by beta-Ala-His dipeptidase: CNDP1 (103016948).
Imidazole-4-acetaldehyde => Imidazole-4-acetate. Imidazole-4-acetaldehyde + NAD+ + H2O <=> Imidazole-4-acetate + NADH + H+ (R04065, EC 1.2.1.3). Catalysed by aldehyde dehydrogenase (NAD+): ALDH3A2 (103001637), ALDH2 (103009571), ALDH16A1 (103009942), ALDH1B1 (103016136); aldehyde dehydrogenase family 9 member A1: ALDH9A1 (103018805); aldehyde dehydrogenase family 7 member A1: 103018812, ALDH7A1 (103019170).
N-Formyl-L-aspartate => L-Aspartate. N-Formyl-L-aspartate + H2O <=> Formate + L-Aspartate (R00526, EC 3.5.1.15). Catalysed by aspartoacylase: ASPA (103015753).
L-Histidine => Carnosine. ATP + L-Histidine + beta-Alanine <=> ADP + Orthophosphate + Carnosine (R01164, EC 6.3.2.11). Catalysed by carnosine synthase: CARNS1.
Carnosine => L-Histidine. Carnosine + H2O <=> beta-Alanine + L-Histidine (R01166, EC 3.4.13.18, 3.4.13.20). Catalysed by beta-Ala-His dipeptidase: CNDP1; cytosolic nonspecific dipeptidase: CNDP2 (103016660).
L-Histidine => Histamine. L-Histidine <=> Histamine + CO2 (R01167, EC 4.1.1.22). Catalysed by histidine decarboxylase: HDC (103017595).
Histamine => Imidazole-4-acetaldehyde. Histamine + Oxygen + H2O <=> Imidazole-4-acetaldehyde + Ammonia + Hydrogen peroxide (R02150, EC 1.4.3.22). Catalysed by diamine oxidase: AOC1 (103017288).
Histamine => N-Methylhistamine. S-Adenosyl-L-methionine + Histamine <=> S-Adenosyl-L-homocysteine + N-Methylhistamine (R02155, EC 2.1.1.8). Catalysed by histamine N-methyltransferase: HNMT (102997526).
N-Methylhistamine => Methylimidazole acetaldehyde. N-Methylhistamine + H2O + Oxygen <=> Methylimidazole acetaldehyde + Ammonia + Hydrogen peroxide (R04674, EC 1.4.3.22, 1.4.3.4). Catalysed by monoamine oxidase: MAOB (103019850), MAOA (103020125); diamine oxidase: AOC1.
Methylimidazole acetaldehyde => Methylimidazoleacetic acid. Methylimidazole acetaldehyde + NAD+ + H2O <=> Methylimidazoleacetic acid + NADH + H+ (R04996, EC 1.2.1.5). Catalysed by aldehyde dehydrogenase (NAD(P)+): ALDH3A1 (103000712), ALDH3B1 (103004940).
Carnosine => beta-Alanyl-N(pi)-methyl-L-histidine. S-Adenosyl-L-methionine + Carnosine <=> S-Adenosyl-L-homocysteine + beta-Alanyl-N(pi)-methyl-L-histidine (R02144, EC 2.1.1.22). Catalysed by carnosine N-methyltransferase: CARNMT1 (103013271).

## Modules complete in this genome
Histidine degradation, histidine => N-formiminoglutamate => glutamate (M00045)
